ADRM1
Organism: Homo sapiens
Evidence: text mining, prediction, high-throughput screens or automatic expansion of pathway diagrams; not curated as such by hand
Identifier: Q16186
Protein name: Proteasomal ubiquitin receptor ADRM1

Text-mined or predicted regulation:
Transcription factors without a cited paper, each regulates transcription of ADRM1: CEBPA [JASPAR, PAZAR, DoRothEA confidence C]; CTCF, EGR1 [ENCODE-proximal, PAZAR, DoRothEA confidence D]; CXXC4, ELK1, MBD3, TGIF2 [ReMap, DoRothEA confidence D]; E2F4 [ARACNe-GTEx, PAZAR, DoRothEA confidence D]; ESR1, ETS1, FOS, FOXP1, HNF4A, STAT1, TFAP2C [PAZAR, DoRothEA confidence D]; RAD21, SP2 [ENCODE-proximal]